# Parkinson disease - Mustela putorius furo (domestic ferret)
KEGG pathway mpuf05012
Organism: Mustela putorius furo (domestic ferret) (Eukaryotes > Animals > Mammals > Carnivora)
Genes are placed on KEGG's reference pathway by orthology. The organism may not use every step.
Class: Human Diseases > Neurodegenerative disease

Parkinson disease (PD) is a progressive neurodegenerative movement disorder that results primarily from the death of dopaminergic (DA) neurons in the substantia nigra pars compacta (SNc). Both environmental factors and mutations in familial PD-linked genes such as SNCA, Parkin, DJ-1, PINK1 and LRRK2 are associated with PD pathogenesis. These pathogenic mutations and environmental factors are known to cause disease due to oxidative stress, intracellular Ca2+ homeostasis impairment, mitochondrial dysfunctions and altered protein handling compromising key roles of DA neuronal function and survival. The demise of DA neurons located in the SNc leads to a drop in the dopaminergic input to the striatum, which is hypothesized to impede movement by inducing hypo and hyper activity in striatal spiny projection neurons (SPNs) of the direct (dSPNs) and indirect (iSPNs) pathways in the basal ganglia, respectively.

[Interactions and regulation (reference wiring, genes placed by orthology)]
- UBA1/UBA7 binds UBA52 group (UBA52, RPS27A, UBC, 101686900 [RP-L40e], 101673526 [UBB_C], 101680590 [UBB_C]).
- PRKN has lost its interaction with UBE2L3/UBE2L6, the complex of PSMA6 group (PSMA6, PSMA2, PSMA4, PSMA7, PSMA8, PSMA5, PSMA1, PSMA3, PSMB6, PSMB7, PSMB3, PSMB2, PSMB5, PSMB1, PSMB4, 101691417 [PSMA1]) + PSMC2 group (PSMC2, PSMC1, PSMC4, PSMC6, PSMC3, PSMC5, PSMD2, PSMD1, PSMD3, PSMD9, PSMD12, PSMD11, PSMD6, PSMD7, PSMD13, PSMD4, PSMD14, PSMD8, ADRM1, SEM1, 101689387 [PSMC2], 106004683 [PSMC5]), SNCA, GPR37, SEPTIN5 and SNCAIP.
- UBE2L3/UBE2L6 binds UBA52 group.
- UBA52 group binds UBA52 group.
- SNCA inhibits the complex of PSMA6 group + PSMC2 group.
- SNCA inhibits HSPA5.
- HSPA5 inhibits ATF6, ERN1 and EIF2AK3.
- ATF6 induces expression of DDIT3.
- EIF2AK3 activates EIF2S1.
- EIF2S1 activates ATF4/101694124 [ATF4].
- ATF4/101694124 [ATF4] induces expression of DDIT3.
- ERN1 activates XBP1.
- Adenosine activates ADORA2A.
- ADORA2A activates GNAL/GNAS/106003427 [GNAS].
- GNAL/GNAS/106003427 [GNAS] activates ADCY5.
- ADCY5 activates 3',5'-Cyclic AMP.
- 3',5'-Cyclic AMP activates PRKACA/PRKACB.
- Calcium cation activates CALM3 group (CALM3, CALML4, CALM2, CALML6, CALM1, 101681170 [CALM], 101681446 [CALM]).
- CALM3 group activates CAMK2D group (CAMK2D, CAMK2G, CAMK2A, CAMK2B).
- CAMK2D group activates MAPT by phosphorylation.
- PRKN activates PLCG1.
- PLCG1 activates D-myo-Inositol 1,4,5-trisphosphate and Diacylglycerol.
- D-myo-Inositol 1,4,5-trisphosphate activates ITPR1/ITPR2/ITPR3.
- ITPR1/ITPR2/ITPR3 activates Calcium cation.
- PRKN has lost its interaction with MAOB/101673386 [MAO].
- SNCA has lost its interaction with TH.
- Dopamine has lost its interaction with DRD2 and DRD1.
- DRD2 has lost its interaction with GNAI1/GNAI2/GNAI3.
- GNAI1/GNAI2/GNAI3 has lost its interaction with ADCY5.
- DRD1 has lost its interaction with GNAL/GNAS/106003427 [GNAS].
- GNAL/GNAS/106003427 [GNAS] has lost its interaction with ADCY5.
- ADCY5 has lost its interaction with 3',5'-Cyclic AMP.
- 3',5'-Cyclic AMP has lost its interaction with PRKACA/PRKACB.
- SNCA inhibits SLC18A2/SLC18A1.
- Rotenone inhibits NDUFV1 group (NDUFV1, NDUFV2, NDUFV3, NDUFA1, NDUFA2, NDUFA3, COXFA4, COXFA4L2, NDUFA5, NDUFA6, NDUFA7, NDUFA8, NDUFA9, NDUFA10, NDUFAB1, NDUFA11, NDUFA12, NDUFA13, NDUFB1, NDUFB2, NDUFB3, NDUFB4, NDUFB5, NDUFB6, NDUFB7, NDUFB8, NDUFB9, NDUFB10, NDUFB11, NDUFS1, NDUFS2, NDUFS3, NDUFS4, NDUFS5, NDUFS6, NDUFS7, NDUFS8, NDUFC1, NDUFC2, 101671885 [NDUFA3], 101682163 [NDUFAB1], 101692362 [NDUFS6]).
- Manganese inhibits SDHA group (SDHA, SDHB, SDHC, SDHD, 101685355 [SDHC]).
- 1-Methyl-4-phenylpyridinium inhibits NDUFV1 group.
- PINK1 inhibits NDUFV1 group.
- SNCA inhibits NDUFV1 group.
- Calcium cation activates VDAC1 group (VDAC1, SLC25A6, SLC25A5, SLC25A31, SLC25A4, PPIF, VDAC2, VDAC3).
- VDAC1 group activates 101690488 [CYC]/106003371 [CYC].
- 101690488 [CYC]/106003371 [CYC] activates CASP9.
- CASP9 activates CASP3.
- TRAP1 inhibits 101690488 [CYC]/106003371 [CYC].
- PINK1 has lost its interaction with HTRA2.
- HTRA2 inhibits 101690488 [CYC]/106003371 [CYC].
- APAF1 activates CASP9.
- Maneb inhibits 101674608 [CYC1] group (101674608 [CYC1], 101694055 [QCR1], 101672152 [QCR2], 101685926 [QCR2], 101681748 [QCR6], 101680018 [QCR7], 101683221 [QCR8], 101677535 [QCR9], 101690736 [QCR10]).
- PINK1 has lost its interaction with PRKN.
- PRKN has lost its interaction with MFN1/MFN2.
- PARK7 has lost its interaction with BCL2L1.
- BCL2L1 has lost its interaction with BAX.
- BAX activates 101690488 [CYC]/106003371 [CYC].
- PRKN has lost its interaction with BAX.
- SNCA inhibits KIF5B group (KIF5B, KIF5C, KIF5A, KLC4, KLC1, KLC2, KLC3).
- TUBA3E group (TUBA3E, TUBA4A, TUBAL3, TUBA8, 101678877 [TUBA], 101679966 [TUBA], 101680276 [TUBA], 101692890 [TUBA]) binds TUBB1 group (TUBB1, TUBB, TUBB3, TUBB6, TUBB2A, TUBB4B, TUBB4A, 101670624 [TUBB]).
- Reactive oxygen species inhibits KEAP1 and TXN/TXN2.
- TXN/TXN2 inhibits the complex of DAXX + MAP3K5.
- The complex of DAXX + MAP3K5 activates MAPK8/MAPK9/MAPK10.
- KEAP1 inhibits NFE2L2.
- NFE2L2 induces expression of TXN/TXN2.
- DAXX has lost its interaction with PARK7 and TP53.
- PARK7 has lost its interaction with the complex of DAXX + MAP3K5, NFE2L2 and TP53.
- TP53 induces expression of DUSP1.

[Genes]
- SDHA (101678731): succinate dehydrogenase [ubiquinone] flavoprotein subunit, mitochondrial [K00234; EC 1.3.5.1]
- SDHB (101692858): succinate dehydrogenase [ubiquinone] iron-sulfur subunit, mitochondrial [K00235; EC 1.3.5.1]
- SDHC (101680264): succinate dehydrogenase cytochrome b560 subunit, mitochondrial [K00236]
- 101685355: LOW QUALITY PROTEIN: succinate dehydrogenase cytochrome b560 subunit, mitochondrial-like [K00236]
- SDHD (101694292): succinate dehydrogenase [ubiquinone] cytochrome b small subunit, mitochondrial [K00237]
- 101673386: uncharacterized protein LOC101673386 [K00274; EC 1.4.3.4]
- MAOB (101680167): amine oxidase [flavin-containing] B [K00274; EC 1.4.3.4]
- 101674608: cytochrome c1, heme protein, mitochondrial [K00413]
- 101694055: cytochrome b-c1 complex subunit 1, mitochondrial [K00414]
- 101672152: cytochrome b-c1 complex subunit 2, mitochondrial [K00415]
- 101685926: LOW QUALITY PROTEIN: cytochrome b-c1 complex subunit 2, mitochondrial-like [K00415]
- 101681748: cytochrome b-c1 complex subunit 6, mitochondrial isoform X1 [K00416]
- 101680018: cytochrome b-c1 complex subunit 7 [K00417]
- 101683221: cytochrome b-c1 complex subunit 8 [K00418]
- 101677535: cytochrome b-c1 complex subunit 9 isoform X1 [K00419]
- 101690736: cytochrome b-c1 complex subunit 10 [K00420]
- TH (101682802): tyrosine 3-monooxygenase [K00501; EC 1.14.16.2]
- PLCG1 (101685356): 1-phosphatidylinositol 4,5-bisphosphate phosphodiesterase gamma-1 isoform X1 [K01116; EC 3.1.4.11]
- APAF1 (101691091): apoptotic protease-activating factor 1 [K02084]
- ATP5PB (101683533): ATP synthase F(0) complex subunit B1, mitochondrial [K02127]
- ATP5MC1 (101672934): ATP synthase F(0) complex subunit C1, mitochondrial isoform X1 [K02128]
- ATP5MC2 (101673943): LOW QUALITY PROTEIN: ATP synthase F(0) complex subunit C2, mitochondrial [K02128]
- ATP5MC3 (101690076): ATP synthase F(0) complex subunit C3, mitochondrial [K02128]
- 106005210: LOW QUALITY PROTEIN: uncharacterized protein LOC106005210 [K02128]
- 106006495: LOW QUALITY PROTEIN: ATP synthase F(0) complex subunit C2, mitochondrial-like [K02128]
- ATP5PF (101678985): ATP synthase-coupling factor 6, mitochondrial [K02131]
- ATP5F1A (101673376): ATP synthase subunit alpha, mitochondrial [K02132]
- ATP5F1B (101670112): ATP synthase subunit beta, mitochondrial [K02133; EC 7.1.2.2]
- ATP5F1D (101677101): ATP synthase subunit delta, mitochondrial [K02134]
- ATP5F1C (101689814): ATP synthase subunit gamma, mitochondrial isoform X1 [K02136]
- ATP5PO (101677485): ATP synthase subunit O, mitochondrial [K02137]
- ATP5PD (101693434): ATP synthase subunit d, mitochondrial [K02138]
- BAX (101686802): apoptosis regulator BAX isoform X1 [K02159]
- CALM3 (101674862): calmodulin [K02183]
- CALML4 (101674924): LOW QUALITY PROTEIN: calmodulin-like protein 4 [K02183]
- 101681170: calmodulin-like [K02183]
- 101681446: calmodulin-like protein 3 [K02183]
- CALM2 (101683659): calmodulin [K02183]
- CALML6 (101688912): calmodulin-like protein 6 isoform X1 [K02183]
- CALM1 (101691254): calmodulin [K02183]
- CASP3 (101690858): caspase-3 [K02187; EC 3.4.22.56]
- 101676075: cytochrome c oxidase subunit 4 isoform 2, mitochondrial isoform X1 [K02263]
- 101680163: cytochrome c oxidase subunit 4 isoform 1, mitochondrial [K02263]
- 101679783: cytochrome c oxidase subunit 5A, mitochondrial [K02264]
- 101684324: cytochrome c oxidase subunit 5B, mitochondrial [K02265]
- 101679257: cytochrome c oxidase subunit 6A1, mitochondrial [K02266]
- 106003852: cytochrome c oxidase subunit 6A2, mitochondrial [K02266]
- 101670731: cytochrome c oxidase subunit 6B2 [K02267]
- 101689659: cytochrome c oxidase subunit 6B1 [K02267]
- 101693169: cytochrome c oxidase subunit 6C [K02268]
- COX7A2L (101672219): cytochrome c oxidase subunit 7A-related protein, mitochondrial [K02270]
- 101682432: cytochrome c oxidase subunit 7A1, mitochondrial [K02270]
- 101693652: cytochrome c oxidase subunit 7A2, mitochondrial [K02270]
- 101672021: cytochrome c oxidase subunit 7B, mitochondrial [K02271]
- 101691909: cytochrome c oxidase subunit 7B2, mitochondrial [K02271]
- DAXX (101684105): death domain-associated protein 6 isoform X3 [K02308]
- 101691417: LOW QUALITY PROTEIN: proteasome subunit alpha type-1-like [K02725; EC 3.4.25.1]
- PSMA1 (101693287): proteasome subunit alpha type-1 [K02725; EC 3.4.25.1]
- PSMA2 (101682226): proteasome subunit alpha type-2 [K02726; EC 3.4.25.1]
- PSMA3 (101681087): proteasome subunit alpha type-3 [K02727; EC 3.4.25.1]
- PSMA4 (101688003): proteasome subunit alpha type-4 [K02728; EC 3.4.25.1]
- PSMA5 (101688820): proteasome subunit alpha type-5 [K02729; EC 3.4.25.1]
- PSMA6 (101694465): proteasome subunit alpha type-6 isoform X1 [K02730; EC 3.4.25.1]
- PSMA7 (101678084): proteasome subunit alpha type-7 [K02731; EC 3.4.25.1]
- PSMA8 (101685934): proteasome subunit alpha type-7-like [K02731; EC 3.4.25.1]
- PSMB1 (101677063): proteasome subunit beta type-1 [K02732; EC 3.4.25.1]
- PSMB2 (101681952): proteasome subunit beta type-2 [K02734; EC 3.4.25.1]
- PSMB3 (101682336): proteasome subunit beta type-3 [K02735; EC 3.4.25.1]
- PSMB4 (101692243): proteasome subunit beta type-4 isoform X3 [K02736; EC 3.4.25.1]
- PSMB5 (101684806): proteasome subunit beta type-5 [K02737; EC 3.4.25.1]
- PSMB6 (101689827): proteasome subunit beta type-6 [K02738; EC 3.4.25.1]
- PSMB7 (101673192): proteasome subunit beta type-7 [K02739; EC 3.4.25.1]
- UBA52 (101673211): ubiquitin-60S ribosomal protein L40 [K02927]
- 101686900: ubiquitin-like [K02927]
- RPS27A (101674222): ubiquitin-40S ribosomal protein S27a [K02977]
- PSMD2 (101679423): 26S proteasome non-ATPase regulatory subunit 2 [K03028]
- PSMD4 (101672325): 26S proteasome non-ATPase regulatory subunit 4 [K03029]
- PSMD14 (101670572): 26S proteasome non-ATPase regulatory subunit 14 [K03030]
- PSMD8 (101687128): 26S proteasome non-ATPase regulatory subunit 8 [K03031]
- PSMD1 (101677647): 26S proteasome non-ATPase regulatory subunit 1 [K03032]
- PSMD3 (101689542): 26S proteasome non-ATPase regulatory subunit 3 [K03033]
- PSMD12 (101682559): 26S proteasome non-ATPase regulatory subunit 12 [K03035]
- PSMD11 (101682352): 26S proteasome non-ATPase regulatory subunit 11 [K03036]
- PSMD6 (101670551): 26S proteasome non-ATPase regulatory subunit 6 [K03037]
- PSMD7 (101690051): 26S proteasome non-ATPase regulatory subunit 7 [K03038]
- PSMD13 (101674526): 26S proteasome non-ATPase regulatory subunit 13 isoform X2 [K03039]
- 101689387: 26S proteasome regulatory subunit T1 [K03061]
- PSMC2 (101691078): 26S protease regulatory subunit 7 [K03061]
- PSMC1 (101691713): 26S protease regulatory subunit 4 [K03062]
- PSMC4 (101689211): 26S protease regulatory subunit 6B [K03063]
- PSMC6 (101689832): 26S protease regulatory subunit 10B isoform X1 [K03064]
- PSMC3 (101688313): 26S protease regulatory subunit 6A [K03065]
- PSMC5 (101671803): 26S protease regulatory subunit 8 isoform X1 [K03066]
- 106004683: 26S proteasome regulatory subunit T6 [K03066]
- UBA1 (101680877): ubiquitin-like modifier-activating enzyme 1 [K03178; EC 6.2.1.45]
- EIF2S1 (101692556): eukaryotic translation initiation factor 2 subunit 1 [K03237]
- TXN (101691655): thioredoxin [K03671]
- TXN2 (101693062): thioredoxin [K03671]
- NDUFS1 (101693700): NADH-ubiquinone oxidoreductase 75 kDa subunit, mitochondrial [K03934; EC 7.1.1.2]
- NDUFS2 (101688652): NADH dehydrogenase [ubiquinone] iron-sulfur protein 2, mitochondrial [K03935; EC 7.1.1.2]
- NDUFS3 (101686313): NADH dehydrogenase [ubiquinone] iron-sulfur protein 3, mitochondrial [K03936; EC 7.1.1.2]
- NDUFS4 (101674933): NADH dehydrogenase [ubiquinone] iron-sulfur protein 4, mitochondrial [K03937]
- NDUFS5 (101684469): NADH dehydrogenase [ubiquinone] iron-sulfur protein 5 [K03938]
- NDUFS6 (101688718): NADH dehydrogenase [ubiquinone] iron-sulfur protein 6, mitochondrial [K03939]
- 101692362: NADH dehydrogenase [ubiquinone] iron-sulfur protein 6, mitochondrial-like [K03939]
- NDUFS7 (101674706): NADH dehydrogenase [ubiquinone] iron-sulfur protein 7, mitochondrial [K03940; EC 7.1.1.2]
- NDUFS8 (101679983): NADH dehydrogenase [ubiquinone] iron-sulfur protein 8, mitochondrial isoform X1 [K03941; EC 7.1.1.2]
- NDUFV1 (101677220): NADH dehydrogenase [ubiquinone] flavoprotein 1, mitochondrial [K03942; EC 7.1.1.2]
- NDUFV2 (101694351): NADH dehydrogenase [ubiquinone] flavoprotein 2, mitochondrial [K03943; EC 7.1.1.2]
- NDUFV3 (101679801): NADH dehydrogenase [ubiquinone] flavoprotein 3, mitochondrial [K03944]
- NDUFA1 (101683103): NADH dehydrogenase [ubiquinone] 1 alpha subcomplex subunit 1 [K03945]
- NDUFA2 (101681305): NADH dehydrogenase [ubiquinone] 1 alpha subcomplex subunit 2 [K03946]
- 101671885: NADH dehydrogenase [ubiquinone] 1 alpha subcomplex subunit 3-like [K03947]
- NDUFA3 (101678258): NADH dehydrogenase [ubiquinone] 1 alpha subcomplex subunit 3 [K03947]
- COXFA4 (101671166): cytochrome c oxidase subunit NDUFA4 [K03948]
- COXFA4L2 (101678946): NADH dehydrogenase [ubiquinone] 1 alpha subcomplex subunit 4-like 2 [K03948]
- NDUFA5 (101688416): NADH dehydrogenase [ubiquinone] 1 alpha subcomplex subunit 5 [K03949]
- NDUFA6 (101673253): NADH dehydrogenase [ubiquinone] 1 alpha subcomplex subunit 6 [K03950]
- NDUFA7 (101686920): NADH dehydrogenase [ubiquinone] 1 alpha subcomplex subunit 7 [K03951]
- NDUFA8 (101675000): NADH dehydrogenase [ubiquinone] 1 alpha subcomplex subunit 8 [K03952]
- NDUFA9 (101680168): NADH dehydrogenase [ubiquinone] 1 alpha subcomplex subunit 9, mitochondrial [K03953]
- NDUFA10 (101693615): NADH dehydrogenase [ubiquinone] 1 alpha subcomplex subunit 10, mitochondrial [K03954]
- NDUFAB1 (101679477): acyl carrier protein, mitochondrial [K03955]
- 101682163: acyl carrier protein, mitochondrial [K03955]
- NDUFA11 (101684673): NADH dehydrogenase [ubiquinone] 1 alpha subcomplex subunit 11 [K03956]
- NDUFB1 (101694062): NADH dehydrogenase [ubiquinone] 1 beta subcomplex subunit 1 [K03957]
- NDUFB2 (101674641): NADH dehydrogenase [ubiquinone] 1 beta subcomplex subunit 2, mitochondrial isoform X2 [K03958]
- NDUFB3 (101683892): NADH dehydrogenase [ubiquinone] 1 beta subcomplex subunit 3 [K03959]
- NDUFB4 (101691663): NADH dehydrogenase [ubiquinone] 1 beta subcomplex subunit 4 [K03960]
- NDUFB5 (101687434): NADH dehydrogenase [ubiquinone] 1 beta subcomplex subunit 5, mitochondrial [K03961]
- NDUFB6 (101688606): NADH dehydrogenase [ubiquinone] 1 beta subcomplex subunit 6 [K03962]
- NDUFB7 (101675882): NADH dehydrogenase [ubiquinone] 1 beta subcomplex subunit 7 [K03963]
- NDUFB8 (101675804): NADH dehydrogenase [ubiquinone] 1 beta subcomplex subunit 8, mitochondrial [K03964]
- NDUFB9 (101682240): NADH dehydrogenase [ubiquinone] 1 beta subcomplex subunit 9 isoform X1 [K03965]
- NDUFB10 (101681324): NADH dehydrogenase [ubiquinone] 1 beta subcomplex subunit 10 [K03966]
- NDUFC1 (101691647): NADH dehydrogenase [ubiquinone] 1 subunit C1, mitochondrial [K03967]
- NDUFC2 (101678403): NADH dehydrogenase [ubiquinone] 1 subunit C2 [K03968]
- DRD1 (101685627): D(1A) dopamine receptor [K04144]
- DRD2 (101676483): dopamine receptor D2 [K04145]
- GPR37 (101682826): prosaposin receptor GPR37 [K04243]
- ADORA2A (101678612): adenosine receptor A2a [K04266]
- PRKACA (101681986): cAMP-dependent protein kinase catalytic subunit alpha isoform X1 [K04345; EC 2.7.11.11]
- PRKACB (101692436): cAMP-dependent protein kinase catalytic subunit beta isoform X1 [K04345; EC 2.7.11.11]
- ATF4 (101680524): cyclic AMP-dependent transcription factor ATF-4 [K04374]
- 101694124: cyclic AMP-dependent transcription factor ATF-4 [K04374]
- MAPT (101679947): microtubule-associated protein tau isoform X2 [K04380]
- CASP9 (101681290): caspase-9 [K04399; EC 3.4.22.62]
- MAP3K5 (101686402): mitogen-activated protein kinase kinase kinase 5 [K04426; EC 2.7.11.25]
- MAPK8 (101672072): mitogen-activated protein kinase 8 isoform X1 [K04440; EC 2.7.11.24]
- MAPK9 (101676423): mitogen-activated protein kinase 9 isoform X1 [K04440; EC 2.7.11.24]
- MAPK10 (101681349): mitogen-activated protein kinase 10 isoform X1 [K04440; EC 2.7.11.24]
- TP53 (101677794): cellular tumor antigen p53 [K04451]
- DDIT3 (101684783): DNA damage-inducible transcript 3 protein [K04452]
- CAMK2D (101670702): calcium/calmodulin-dependent protein kinase type II subunit delta isoform X1 [K04515; EC 2.7.11.17]
- CAMK2G (101681123): calcium/calmodulin-dependent protein kinase type II subunit gamma isoform X1 [K04515; EC 2.7.11.17]
- CAMK2A (101682911): calcium/calmodulin-dependent protein kinase type II subunit alpha isoform X1 [K04515; EC 2.7.11.17]
- CAMK2B (101684734): calcium/calmodulin-dependent protein kinase type II subunit beta isoform X2 [K04515; EC 2.7.11.17]
- SNCA (101689417): alpha-synuclein [K04528]
- UBE2L3 (101674853): ubiquitin-conjugating enzyme E2 L3 [K04552; EC 2.3.2.23]
- UBE2L6 (101687700): ubiquitin/ISG15-conjugating enzyme E2 L6 isoform X1 [K04553; EC 2.3.2.23]
- UBE2J2 (101693314): ubiquitin-conjugating enzyme E2 J2 isoform X1 [K04554; EC 2.3.2.23]
- UBE2G2 (101689646): ubiquitin-conjugating enzyme E2 G2 [K04555; EC 2.3.2.23]
- PRKN (101689578): E3 ubiquitin-protein ligase parkin isoform X1 [K04556; EC 2.3.2.31]
- SEPTIN5 (101690500): septin-5 isoform X1 [K04557]
- SNCAIP (101673611): synphilin-1 isoform X1 [K04558]
- SOD1 (101670031): superoxide dismutase [Cu-Zn] [K04565; EC 1.15.1.1]
- BCL2L1 (101674297): bcl-2-like protein 1 [K04570]
- GNAI1 (101674354): guanine nucleotide-binding protein G(i) subunit alpha-1 isoform X1 [K04630]
- GNAI2 (101687914): guanine nucleotide-binding protein G(i) subunit alpha-2 [K04630]
- GNAI3 (101691741): guanine nucleotide-binding protein G(k) subunit alpha [K04630]
- GNAS (101694142): guanine nucleotide-binding protein G(s) subunit alpha [K04632]
- 106003427: guanine nucleotide-binding protein G(s) subunit alpha [K04632]
- GNAL (101687077): guanine nucleotide-binding protein G(olf) subunit alpha [K04633]
- ITPR1 (101677799): inositol 1,4,5-trisphosphate receptor type 1 isoform X1 [K04958]
- ITPR2 (101684131): inositol 1,4,5-trisphosphate receptor type 2 [K04959]
- ITPR3 (101688102): inositol 1,4,5-trisphosphate receptor type 3 [K04960]
- RYR3 (101679745): ryanodine receptor 3 isoform X1 [K04963]
- SLC6A3 (101689277): sodium-dependent dopamine transporter [K05036]
- UCHL1 (101671160): ubiquitin carboxyl-terminal hydrolase isozyme L1 [K05611; EC 3.4.19.12]
- NFE2L2 (101672411): nuclear factor erythroid 2-related factor 2 isoform X1 [K05638]
- PARK7 (101683731): protein deglycase DJ-1 isoform X1 [K05687; EC 3.5.1.124]
- PINK1 (101682150): serine/threonine-protein kinase PINK1, mitochondrial [K05688; EC 2.7.11.1]
- VDAC1 (101679422): voltage-dependent anion-selective channel protein 1 [K05862]
- SLC25A6 (101683729): ADP/ATP translocase 3 [K05863]
- SLC25A5 (101688977): ADP/ATP translocase 2 [K05863]
- SLC25A31 (101689099): ADP/ATP translocase 4 [K05863]
- SLC25A4 (101694615): ADP/ATP translocase 1 [K05863]
- MFN2 (101691353): mitofusin-2 isoform X1 [K06030; EC 3.6.5.-]
- ADRM1 (101687725): proteasomal ubiquitin receptor ADRM1 [K06691]
- PSMD9 (101681801): 26S proteasome non-ATPase regulatory subunit 9 [K06693]
- TUBA3E (101675663): tubulin alpha-3E chain isoform X1 [K07374]
- TUBA4A (101677236): tubulin alpha-4A chain [K07374]
- 101678877: tubulin alpha-8 chain [K07374]
- 101679966: tubulin alpha-1C chain [K07374]
- TUBAL3 (101680178): tubulin alpha chain-like 3 [K07374]
- 101680276: tubulin alpha-1B chain [K07374]
- TUBA8 (101689201): tubulin alpha-8 chain isoform X1 [K07374]
- 101692890: tubulin alpha-1A chain-like [K07374]
- 101670624: tubulin beta chain [K07375]
- TUBB1 (101671254): tubulin beta-1 chain isoform X1 [K07375]
- TUBB (101674529): tubulin beta chain [K07375]
- TUBB3 (101680362): tubulin beta-3 chain [K07375]
- TUBB6 (101685931): tubulin beta-6 chain [K07375]
- TUBB2A (101686650): tubulin beta-2B chain [K07375]
- TUBB4B (101691057): tubulin beta-4B chain isoform X1 [K07375]
- TUBB4A (101693433): tubulin beta-4A chain [K07375]
- ADCY5 (101673819): adenylate cyclase type 5 [K08045; EC 4.6.1.1]
- SLC18A2 (101671502): synaptic vesicular amine transporter [K08155]
- SLC18A1 (101691449): chromaffin granule amine transporter [K08155]
- HTRA2 (101681959): serine protease HTRA2, mitochondrial [K08669; EC 3.4.21.108]
- 101690488: cytochrome c [K08738]
- 106003371: cytochrome c [K08738]
- 101673526: polyubiquitin-like [K08770]
- 101680590: polyubiquitin-B isoform X3 [K08770]
- UBC (101687891): polyubiquitin-C [K08770]
- LRRK2 (101684592): leucine-rich repeat serine/threonine-protein kinase 2 [K08844; EC 2.7.11.1]
- ERN1 (101689378): serine/threonine-protein kinase/endoribonuclease IRE1 [K08852; EC 2.7.11.1, 3.1.26.-]
- EIF2AK3 (101689747): LOW QUALITY PROTEIN: eukaryotic translation initiation factor 2-alpha kinase 3 [K08860; EC 2.7.11.1]
- XBP1 (101682738): LOW QUALITY PROTEIN: X-box-binding protein 1 [K09027]
- ATF6 (101689116): cyclic AMP-dependent transcription factor ATF-6 alpha [K09054]
- TRAP1 (101682570): heat shock protein 75 kDa, mitochondrial [K09488]
- HSPA5 (101693461): 78 kDa glucose-regulated protein [K09490; EC 5.6.1.10]
- PPIF (101676150): peptidyl-prolyl cis-trans isomerase F, mitochondrial [K09565; EC 5.2.1.8]
- KIF5B (101672332): kinesin-1 heavy chain [K10396; EC 5.6.1.3]
- KIF5C (101684053): kinesin heavy chain isoform 5C [K10396; EC 5.6.1.3]
- KIF5A (101689294): kinesin heavy chain isoform 5A [K10396; EC 5.6.1.3]
- KLC4 (101676637): kinesin light chain 4 isoform X1 [K10407]
- KLC1 (101685097): kinesin light chain 1 isoform X7 [K10407]
- KLC2 (101687767): kinesin light chain 2 [K10407]
- KLC3 (101693620): kinesin light chain 3 [K10407]
- KEAP1 (101678742): kelch-like ECH-associated protein 1 [K10456]
- UBE2G1 (101690012): ubiquitin-conjugating enzyme E2 G1 isoform X1 [K10575; EC 2.3.2.23]
- UBE2J1 (101688713): ubiquitin-conjugating enzyme E2 J1 [K10578; EC 2.3.2.23]
- UBA7 (101671149): ubiquitin-like modifier-activating enzyme 7 isoform X1 [K10698; EC 6.2.1.45]
- SEM1 (101683996): 26S proteasome complex subunit DSS1 [K10881]
- NDUFB11 (101682983): NADH dehydrogenase [ubiquinone] 1 beta subcomplex subunit 11, mitochondrial [K11351]
- NDUFA12 (101674482): NADH dehydrogenase [ubiquinone] 1 alpha subcomplex subunit 12 [K11352]
- NDUFA13 (101679389): LOW QUALITY PROTEIN: NADH dehydrogenase [ubiquinone] 1 alpha subcomplex subunit 13 [K11353]
- SLC39A3 (101677100): zinc transporter ZIP3 [K14709]
- SLC39A2 (101681265): zinc transporter ZIP2 isoform X1 [K14709]
- SLC39A1 (101687341): zinc transporter ZIP1 [K14709]
- SLC39A4 (101692258): zinc transporter ZIP4 [K14710]
- SLC39A5 (101685592): zinc transporter ZIP5 [K14711]
- SLC39A6 (101691673): zinc transporter ZIP6 isoform X1 [K14712]
- SLC39A7 (101679643): zinc transporter SLC39A7 [K14713]
- SLC39A8 (101681774): zinc transporter ZIP8 [K14714]
- SLC39A9 (101678704): zinc transporter ZIP9 [K14715]
- SLC39A10 (101679053): zinc transporter ZIP10 [K14716]
- SLC39A11 (101690914): zinc transporter ZIP11 isoform X5 [K14717]
- SLC39A12 (101673400): zinc transporter ZIP12 isoform X1 [K14718]
- SLC39A13 (101688595): zinc transporter ZIP13 isoform X2 [K14719]
- SLC39A14 (101676355): zinc transporter ZIP14 isoform X2 [K14720]
- VDAC2 (101674296): voltage-dependent anion-selective channel protein 2 isoform X1 [K15040]
- VDAC3 (101687790): voltage-dependent anion-selective channel protein 3 isoform X1 [K15041]
- MCU (101679131): calcium uniporter protein, mitochondrial isoform X1 [K20858]
- DUSP1 (101693585): dual specificity protein phosphatase 1 [K21278; EC 3.1.3.16, 3.1.3.48]
- MFN1 (101685303): mitofusin-1 isoform X1 [K21356; EC 3.6.5.-]
- SLC11A2 (101691433): natural resistance-associated macrophage protein 2 [K21398]
